# Protein biosynthesis > ribosome biogenesis > large ribosomal subunit (LSU) > LSU processome > pre-60S ribosomal subunit nuclear assembly > assembly factor (RID3)

Organism: Cardamine hirsuta
Source: MapMan bin assignment (PLAZA 5.0)

Genes assigned to this bin (1):
- CARHR158060

Identifier: 17.1.2.2.1.13
Parent bin: Protein biosynthesis > ribosome biogenesis > large ribosomal subunit (LSU) > LSU processome > pre-60S ribosomal subunit nuclear assembly
